Ectoine biosynthesis in Streptomyces finlayi

Class: Amine and polyamine biosynthesis. Proteins placed by automatic annotation (unreviewed entries).

Sub-pathway: L-ectoine from L-aspartate 4-semialdehyde
Step 1 of 3: diaminobutyrate--2-oxoglutarate transaminase (EC 2.6.1.76). Genes: ectB (F0344_29045, A0A7G7BRZ0)
  L-2,4-diaminobutanoate + 2-oxoglutarate = L-aspartate 4-semialdehyde + L-glutamate [RHEA:11160]
Step 2 of 3: diaminobutyrate acetyltransferase (EC 2.3.1.178). Genes: ectA (F0344_29050, A0A7G7BRZ1)
  L-2,4-diaminobutanoate + acetyl-CoA = (2S)-4-acetamido-2-aminobutanoate + CoA + H(+) [RHEA:16901]
Step 3 of 3: ectoine synthase (EC 4.2.1.108). Genes: ectC (F0344_29040, A0A7G7BRY9)
  (2S)-4-acetamido-2-aminobutanoate = L-ectoine + H2O [RHEA:17281]
